Organism: Capsicum annuum
Source: MapMan bin assignment (PLAZA 5.0)

Genes assigned to this bin (1):
- CAN.G497.77

MapMan bin: RNA processing > RNA modification > tRNA methylation > tRNA guanosine-methyltransferase (TRM1)
Identifier: 16.5.7.6
Parent bin: RNA processing > RNA modification > tRNA methylation
